A KEGG organism pathway
Organism: Sulfitobacter sp. SK012 (Prokaryotes > Bacteria > Alphaproteobacteria > Sulfitobacter)
Genes are placed on KEGG's reference pathway by orthology. The organism may not use every step.

Interactions and regulation (reference wiring, genes placed by orthology):
Key: -> activation, -| inhibition, => induced expression, =| repressed expression, --- binding, -+- dissociation, ..> indirect effect, -/- lost interaction, ... state change.
C1J03_00005 [dnaA] => C1J03_08920 [dnaB]
C1J03_13595 [lon] -| C1J03_01795 [ccrM]
the complex of clpP + C1J03_14315 [clpX] -| C1J03_12825 [ctrA]
C1J03_12825 [ctrA] => C1J03_08315 [ftsQ]; C1J03_08325 [ftsZ]; ftsA; ftsW; C1J03_08280 [murG]; C1J03_01795 [ccrM]; C1J03_07665 [pleD]

Genes:
C1J03_13595: endopeptidase La [K01338; EC 3.4.21.53]
clpP (C1J03_14320): ATP-dependent Clp protease proteolytic subunit [K01358; EC 3.4.21.92]
C1J03_00005: chromosomal replication initiator protein DnaA [K02313]
C1J03_08920: replicative DNA helicase [K02314; EC 5.6.2.3]
C1J03_07665: diguanylate cyclase response regulator [K02488; EC 2.7.7.65]
C1J03_08280: UDP-N-acetylglucosamine--N-acetylmuramyl-(pentapeptide) pyrophosphoryl-undecaprenol N-acetylglucosamine transferase [K02563; EC 2.4.1.227]
C1J03_08325: cell division protein FtsZ [K03531]
C1J03_14315: ATP-dependent Clp protease ATP-binding subunit ClpX [K03544]
ftsW (C1J03_08275): putative lipid II flippase FtsW [K03588; EC 2.4.99.28]
C1J03_08315: cell division protein FtsQ [K03589]
ftsA (C1J03_08320): cell division protein FtsA [K03590]
rseP (C1J03_12870): RIP metalloprotease RseP [K11749; EC 3.4.24.-]
C1J03_01795: modification methylase [K13581; EC 2.1.1.72]
C1J03_12825: DNA-binding response regulator [K13584]
C1J03_11660: hybrid sensor histidine kinase/response regulator [K13587; EC 2.7.13.3]

This pathway is Cell cycle - Caulobacter - Sulfitobacter sp. SK012.
KEGG pathway sulz04112
Class: Cellular Processes > Cell growth and death
